Organism: Acer truncatum
Source: MapMan bin assignment (PLAZA 5.0)

Genes assigned to this bin (2):
- Atru.chr3.2929
- Atru.chr8.917

MapMan bin: Multi-process regulation > calcium-dependent signalling > calcium sensor (CaM)
Identifier: 27.7.1
Parent bin: Multi-process regulation > calcium-dependent signalling
